MapMan bin: Phytohormone action > salicylic acid > transport
Species: Triticum dicoccoides
Database: MapMan bin assignment (PLAZA 5.0)
Identifier: 11.8.4
Parent bin: Phytohormone action > salicylic acid
Child terms with annotated genes: Phytohormone action > salicylic acid > transport > salicylic acid transporter (EDS5) (2)

Phytohormone action > salicylic acid > transport > salicylic acid transporter (EDS5) (2):
- TRIDC6AG008160
- TRIDC6BG012120
